Malonyl-CoA biosynthesis in Mycobacterium avium subsp. hominissuis

Class: Lipid metabolism. Proteins placed by automatic annotation (unreviewed entries).

Other members. Genes: DFS55_08390 (A0A2A3L269)
